EMBL GEMs Ponticaulis koreensis DSM 19734: 4 hydroxyphenylacetate catabolism
Organism: Ponticaulis koreensis DSM 19734
6 reactions and 1 gene.
The model file names no subsystems; reactions are grouped by the subsystem or pathway that their identifiers have in BiGG, VMH, KEGG or MetaCyc, so a group may be only a fragment of its pathway.

1. 4 hydroxyphenylacetate 3 monooxygenase FADH2, EC 1.14.14.9
   FADH2 + O2 + 4-Hydroxyphenylacetate -> FAD + H2O + 3-4-Dihydroxyphenylacetate  (cytosol)

2. 3 4 dihydroxyphenylacetate 2 3 dioxygenase, EC 1.13.11.15
   O2 + 3-4-Dihydroxyphenylacetate -> H+ + 2-Hydroxy-5-carboxymethylmuconate-Semialdehyde  (cytosol)

3. 4 carboxy 2 hydroxymuconate 6 semialdehyde dehydrogenase, EC 1.2.1.60
   H2O + NAD+ + 2-Hydroxy-5-carboxymethylmuconate-Semialdehyde -> 2 H+ + NADH + 5-Carboxymethyl-2-hydroxymuconate  (cytosol)

4. 5 carboxy 2 oxohept 3 enedioate decarboxylation
   H+ + 5-Carboxy-2-oxohept-3-enedioate -> CO2 + 2-Hydroxyhepta-2-4-dienedioate  (cytosol)
   Genes: WP_022694838.1

5. 2hh24dd hydratase
   H2O + 2-Hydroxyhepta-2-4-dienedioate -> 4-Hydroxy-2-ketopimelate  (cytosol)

6. 4h2kpi Lyase, EC 4.1.2.52
   4-Hydroxy-2-ketopimelate -> Pyruvate + Succinic semialdehyde  (cytosol)